Glyoxylate and dicarboxylate metabolism in Couchioplanes caeruleus subsp caeruleus DSM 43634
Subsystem of EMBL GEMs Couchioplanes caeruleus subsp caeruleus DSM 43634, a genome-scale metabolic model of Couchioplanes caeruleus subsp caeruleus DSM 43634. It holds 3 reactions and 8 genes.
The model file names no subsystems; reactions are grouped by the subsystem or pathway that their identifiers have in BiGG, VMH, KEGG or MetaCyc, so a group may be only a fragment of its pathway.

reaction | equation | compartment | EC | gene rule | PMID
Glycolate oxidase | Glycolate + O2 → Glyoxylate + Hydrogen peroxide | cytosol | 1.1.3.15 | WP_071802664.1 or WP_071808986.1 or (WP_071802664.1 and WP_071806212.1 and WP_084556487.1) or (WP_071806211.1 and WP_071806212.1 and WP_084556487.1) | -
Glyoxylate oxidase | Glyoxylate + H2O + NAD+ → 2 H+ + NADH + Oxalate | cytosol | - | WP_071807359.1 or WP_071809302.1 | -
Serine-glyoxilate aminotransferase | Glyoxylate + L-Serine ⇌ Glycine + Hydroxypyruvate | cytosol | 2.6.1.45 | WP_071802821.1 | -

Genes: WP_071807359.1, WP_071809302.1, WP_071802664.1, WP_071808986.1, WP_071806212.1, WP_084556487.1, WP_071806211.1, WP_071802821.1